Amino acid metabolism > degradation > lysine > D-2-hydroxyglutarate synthase
Tripterygium wilfordii, MapMan bin assignment (PLAZA 5.0)

Identifier: 4.2.4.3
Parent bin: Amino acid metabolism > degradation > lysine

Genes assigned to this bin (1):
- TWI18G0549
